Gluconeogenesis in Glycomyces buryatensis

Class: Carbohydrate biosynthesis. Proteins placed by automatic annotation (unreviewed entries).

Member: phosphoenolpyruvate carboxykinase (GTP) (EC 4.1.1.32). Genes: pckG (FAB82_06925, A0A4S8QDJ1)
  oxaloacetate + GTP = phosphoenolpyruvate + GDP + CO2 [RHEA:10388]
Member: triose-phosphate isomerase (EC 5.3.1.1). Genes: tpiA (FAB82_18930, A0A4S8QBT4)
  D-glyceraldehyde 3-phosphate = dihydroxyacetone phosphate [RHEA:18585]
